A KEGG organism pathway
Organism: Sodalis praecaptivus (Prokaryotes > Bacteria > Enterobacteria > Sodalis)
Derived from the reference map by orthology, which does not show that the pathway is active here.

Genes
* rfe (Sant_0289): Undecaprenyl-phosphate alpha-N-acetylglucosaminyltransferase [K02851; EC 2.7.8.33, 2.7.8.35]

The pathway described above: O-Antigen repeat unit biosynthesis - Sodalis praecaptivus
KEGG pathway sod00542
Class: Metabolism > Glycan biosynthesis and metabolism
